MapMan bin: Protein biosynthesis > ribosome biogenesis > rRNA biosynthesis > ITS2 rRNA removal > polynucleotide kinase (GRC3)
Species: Secale cereale
Database: MapMan bin assignment (PLAZA 5.0)
Identifier: 17.1.1.9.2
Parent bin: Protein biosynthesis > ribosome biogenesis > rRNA biosynthesis > ITS2 rRNA removal

Genes assigned to this bin (2):
- GWHGASIY009691
- GWHGASIY031105
